MapMan bin: Nucleotide metabolism > purines > salvage pathway > hypoxanthine/guanine phosphoribosyltransferase
Species: Chondrus crispus
Database: MapMan bin assignment (Mercator4 X4, Ensembl Plants 39)
Identifier: 6.1.4.2
Parent bin: Nucleotide metabolism > purines > salvage pathway

Genes assigned to this bin (1):
- CHC_T00004428001 (hypothetical protein)
